Organism: Solanum tuberosum
Source: MapMan bin assignment (PLAZA 5.0)

Genes assigned to this bin (1):
- LOC102590960 (DNA excision repair protein ERCC-8)

MapMan bin: DNA damage response > nucleotide excision repair (NER) > transcription-coupled nucleotide excision repair (TC-NER) > DNA repair protein (CSA)
Identifier: 14.6.2.1
Parent bin: DNA damage response > nucleotide excision repair (NER) > transcription-coupled nucleotide excision repair (TC-NER)
